Multi-process regulation > circadian clock system > morning element regulation > activation factor (LWD)
Aquilegia oxysepala, MapMan bin assignment (PLAZA 5.0)

Identifier: 27.1.5.1
Parent bin: Multi-process regulation > circadian clock system > morning element regulation

Genes assigned to this bin (1):
- Aqoxy5G02949
